L-homocysteine biosynthesis in Parendozoicomonas haliclonae

Class: Amino-acid biosynthesis. Proteins placed by automatic annotation (unreviewed entries).

Sub-pathway: L-homocysteine from S-adenosyl-L-homocysteine
Step 1 of 1: adenosylhomocysteinase (EC 3.13.2.1). Genes: ahcY (EHSB41UT_02069, A0A1X7AJ21)
  S-adenosyl-L-homocysteine + H2O = L-homocysteine + adenosine [RHEA:21708]
